# Arginine biosynthesis - Myotis myotis (greater mouse-eared bat)
KEGG pathway mmyo00220
Organism: Myotis myotis (greater mouse-eared bat) (Eukaryotes > Animals > Mammals > Chiroptera)
Projected from a reference pathway through KEGG orthologs, so not all of it need apply to this organism.
Class: Metabolism > Amino acid metabolism

Urea cycle (module M00029, complete in this genome):
(1) Ammonia => Carbamoyl phosphate. 2 ATP + Ammonia + CO2 + H2O <=> 2 ADP + Orthophosphate + Carbamoyl phosphate (R00149, EC 6.3.4.16). Catalysed by carbamoyl-phosphate synthase (ammonia): CPS1 (118661701).
(2) Carbamoyl phosphate + L-Ornithine => L-Citrulline. Carbamoyl phosphate + L-Ornithine <=> Orthophosphate + L-Citrulline (R01398, EC 2.1.3.3). Catalysed by ornithine carbamoyltransferase: OTC (118654738).
(3) L-Citrulline + L-Aspartate => N-(L-Arginino)succinate. ATP + L-Citrulline + L-Aspartate <=> AMP + Diphosphate + N-(L-Arginino)succinate (R01954, EC 6.3.4.5). Catalysed by argininosuccinate synthase: ASS1 (118666955).
(4) N-(L-Arginino)succinate => L-Arginine + Fumarate. N-(L-Arginino)succinate <=> Fumarate + L-Arginine (R01086, EC 4.3.2.1). Catalysed by argininosuccinate lyase: ASL (118656410).
(5) L-Arginine => L-Ornithine + Urea. L-Arginine + H2O <=> L-Ornithine + Urea (R00551, EC 3.5.3.1). Catalysed by arginase: ARG2 (118656855), ARG1 (118660601).

Ornithine-ammonia cycle (module M00978, partly present):
(1) Ammonia => L-Glutamine. ATP + L-Glutamate + Ammonia <=> ADP + Orthophosphate + L-Glutamine (R00253, EC 6.3.1.2). Catalysed by glutamine synthetase: GLUL (118673167).
(2) L-Glutamine => Carbamoyl phosphate. 2 ATP + L-Glutamine + HCO3- + H2O <=> 2 ADP + Orthophosphate + L-Glutamate + Carbamoyl phosphate (R00575, EC 6.3.5.5). Catalysed by carbamoyl-phosphate synthase / aspartate carbamoyltransferase / dihydroorotase: CAD (118669180).
(3) Carbamoyl phosphate => L-Citrulline. Reaction R01398 (OTC), as in step 2 of module M00029.
(4) L-Citrulline => N-(L-Arginino)succinate. Reaction R01954 (ASS1), as in step 3 of module M00029.
(5) N-(L-Arginino)succinate => L-Arginine. Reaction R01086 (ASL), as in step 4 of module M00029.
(6) L-Arginine => CO2 + Ammonia. Reaction R13308. No gene is listed for this step.

Further reactions:
L-Glutamate => N-Acetyl-L-glutamate. Acetyl-CoA + L-Glutamate <=> CoA + N-Acetyl-L-glutamate (R00259, EC 2.3.1.1). Catalysed by N-acetylglutamate synthase: NAGS (118671427).
N-Acetylornithine => L-Ornithine. N-Acetylornithine + H2O <=> Acetate + L-Ornithine (R00669, EC 3.5.1.14). Catalysed by aminoacylase: ACY1 (118668420).
L-Glutamate <=> Ammonia. L-Glutamate + NAD+ + H2O <=> 2-Oxoglutarate + Ammonia + NADH + H+ (R00243, EC 1.4.1.3). Catalysed by glutamate dehydrogenase (NAD(P)+): GLUD1 (118679365).
L-Glutamate <=> Ammonia. L-Glutamate + NADP+ + H2O <=> 2-Oxoglutarate + Ammonia + NADPH + H+ (R00248, EC 1.4.1.3). Catalysed by glutamate dehydrogenase (NAD(P)+): GLUD1.
L-Arginine <=> L-Citrulline. 2 L-Arginine + 4 Oxygen + 3 NADPH + 3 H+ <=> 2 Nitric oxide + 2 L-Citrulline + 3 NADP+ + 4 H2O (R00557, EC 1.14.13.39). Catalysed by nitric-oxide synthase, brain: NOS1 (118678505); nitric-oxide synthase, inducible: NOS2 (118672123); nitric-oxide synthase, endothelial: NOS3 (118679429).
L-Glutamine => Ammonia. L-Glutamine + H2O <=> L-Glutamate + Ammonia (R00256, EC 3.5.1.2, 6.3.5.5). Catalysed by glutaminase: GLS2 (118650219), GLS (118661210); carbamoyl-phosphate synthase / aspartate carbamoyltransferase / dihydroorotase: CAD.
2-Oxoglutarate => L-Glutamate. L-Alanine + 2-Oxoglutarate <=> Pyruvate + L-Glutamate (R00258, EC 2.6.1.2). Catalysed by alanine transaminase: GPT (118653102), GPT2 (118673986).
2-Oxoglutarate => L-Glutamate. L-Aspartate + 2-Oxoglutarate <=> Oxaloacetate + L-Glutamate (R00355, EC 2.6.1.1). Catalysed by aspartate aminotransferase, cytoplasmic: GOT1L1 (118649561), GOT1 (118669872); aspartate aminotransferase, mitochondrial: GOT2 (118674317).

Modules complete in this genome:
Urea cycle (M00029)
Arginine biosynthesis, ornithine => arginine (M00844)
